Molybdopterin biosynthesis in Desulfovibrio desulfuricans IC1

Genome GCF_017815575.1 (Thermodesulfobacteriota); 10 of 12 orthologous groups present.

- ModA, ABC-type molybdate transport system, periplasmic component (COG0725): J8J02_RS01165 (WP_209818521.1, 255 aa), J8J02_RS02190 (WP_209818633.1, 284 aa), J8J02_RS10275 (WP_192111344.1, 250 aa)
- ModB, ABC-type molybdate transport system, permease component (COG4149): J8J02_RS01170 (WP_209818523.1, 225 aa), J8J02_RS10280 (WP_209817741.1, 232 aa)
- ModC, ABC-type molybdate transport system, ATPase component (COG4148): J8J02_RS10270 (WP_209817739.1, 259 aa)
- MoaA, GTP 3',8-cyclase MoaA (COG2896; EC 4.1.99.22): J8J02_RS06055 (WP_209819141.1, 343 aa), J8J02_RS10945 (WP_022657259.1, 359 aa)
  GTP + AH2 + S-adenosyl-L-methionine = (8S)-3',8-cyclo-7,8-dihydroguanosine 5'-triphosphate + 5'-deoxyadenosine + L-methionine + A + H(+)
- MoaC, Molybdenum cofactor biosynthesis enzyme MoaC (COG0315; EC 4.6.1.17): J8J02_RS13105 (WP_027180997.1, 163 aa)
  (8S)-3',8-cyclo-7,8-dihydroguanosine 5'-triphosphate = cyclic pyranopterin phosphate + diphosphate
- MoaE, Molybdopterin synthase catalytic subunit MoaE (COG0314; EC 2.8.1.12): J8J02_RS03415 (WP_027180678.1, 121 aa)
  2 [molybdopterin-synthase sulfur-carrier protein]-C-terminal-Gly-aminoethanethioate + cyclic pyranopterin phosphate + H2O = molybdopterin + 2 [molybdopterin-synthase sulfur-carrier protein]-C-terminal Gly-Gly + 2 H(+)
- MobA, Molybdopterin-guanine dinucleotide biosynthesis protein A (COG0746; EC 2.7.7.77): J8J02_RS03045 (WP_245170829.1, 207 aa)
  Mo-molybdopterin + GTP + H(+) = Mo-molybdopterin guanine dinucleotide + diphosphate
- ThiF, Molybdopterin biosynthesis adenylyltransferase (COG0476; EC 2.7.7.80): J8J02_RS03290 (WP_022657956.1, 291 aa)
  [molybdopterin-synthase sulfur-carrier protein]-C-terminal Gly-Gly + ATP + H(+) = [molybdopterin-synthase sulfur-carrier protein]-C-terminal Gly-Gly-AMP + diphosphate
- MoeA, Molybdopterin Mo-transferase (COG0303; EC 2.10.1.1): J8J02_RS03050 (WP_022657907.1, 564 aa), J8J02_RS03295 (WP_209818787.1, 652 aa), J8J02_RS03300 (WP_022657958.1, 427 aa), J8J02_RS09765 (WP_209817690.1, 429 aa), J8J02_RS11930 (WP_022659527.1, 346 aa)
  adenylyl-molybdopterin + molybdate = Mo-molybdopterin + AMP + H(+)
- MoaB, Molybdopterin adenylyltransferase MoaB/MogA (COG0521; EC 2.7.7.75): J8J02_RS03965 (WP_209818853.1, 277 aa)
  molybdopterin + ATP + H(+) = adenylyl-molybdopterin + diphosphate
Not found in this genome: MoaD (COG1977), MobB (COG1763)
